Organism: Spiroplasma taiwanense CT-1. Proteins placed by automatic annotation (unreviewed entries).

Sub-pathway: (S)-lactate from pyruvate
Step 1 of 1: L-lactate dehydrogenase (EC 1.1.1.27). Genes: ldh (STAIW_v1c09930, S5LUV3)
  (S)-lactate + NAD(+) = pyruvate + NADH + H(+) [RHEA:23444]

Pathway: pyruvate fermentation to lactate (fermentation) in Spiroplasma taiwanense CT-1.
